Proline degradation in Thiosulfatimonas sediminis aks77

Genome GCF_011398355.1 (Gammaproteobacteria); 1 of 2 orthologous groups present.

- AdhE, Succinate-semialdehyde dehydrogenase (COG1012; EC 1.2.1.16): HRR27_RS11430 (WP_197905409.1, 455 aa)
  (1) succinate semialdehyde + NADP(+) + H2O = succinate + NADPH + 2 H(+). (2) succinate semialdehyde + NAD(+) + H2O = succinate + NADH + 2 H(+)
Not found in this genome: PutA (COG0506)
